# Carotenoid biosynthesis - Peterkaempfera bronchialis
KEGG pathway stri00906
Organism: Peterkaempfera bronchialis (Prokaryotes > Bacteria > Actinomycetota > Peterkaempfera)
Derived from the reference map by orthology, which does not show that the pathway is active here.
Class: Metabolism > Metabolism of terpenoids and polyketides

## Lycopene biosynthesis, geranylgeranyl-PP => lycopene (module M00097, complete in this genome)
1. Geranylgeranyl diphosphate => Prephytoene diphosphate. 2 Geranylgeranyl diphosphate <=> Diphosphate + Prephytoene diphosphate (R02065, EC 2.5.1.32). Catalysed by 15-cis-phytoene synthase: hpnD (C7M71_004155), C7M71_002905.
2. Prephytoene diphosphate => 15-cis-Phytoene. Prephytoene diphosphate <=> Diphosphate + 15-cis-Phytoene (R04218, EC 2.5.1.32). Catalysed by 15-cis-phytoene synthase: hpnD, C7M71_002905.
3. 15-cis-Phytoene => 15,9'-dicis-Phytofluene. Reaction R09653. No gene is listed for this step.
4. 15,9'-dicis-Phytofluene => 9,15,9'-tricis-zeta-Carotene. Reaction R09654. No gene is listed for this step.
5. 9,15,9'-tricis-zeta-Carotene => 9,9'-dicis-zeta-Carotene. Reaction R09655. No gene is listed for this step.
6. 9,9'-dicis-zeta-Carotene => 7,9,9'-tricis-Neurosporene. Reaction R09656. No gene is listed for this step.
7. 7,9,9'-tricis-Neurosporene => 7,9,7',9'-tetracis-Lycopene. Reaction R09658. No gene is listed for this step.
8. 7,9,7',9'-tetracis-Lycopene => Lycopene. Reaction R07512. No gene is listed for this step.
9. From the product of step 2: 15-cis-Phytoene => all-trans-Phytofluene. 15-cis-Phytoene + Acceptor <=> all-trans-Phytofluene + Reduced acceptor (R09692, EC 1.3.99.28, 1.3.99.29, 1.3.99.31). Catalysed by phytoene desaturase: crtI (C7M71_002910).
10. all-trans-Phytofluene => all-trans-zeta-Carotene. all-trans-Phytofluene + Acceptor <=> all-trans-zeta-Carotene + Reduced acceptor (R04787, EC 1.3.99.28, 1.3.99.29, 1.3.99.31). Catalysed by phytoene desaturase: crtI.
11. all-trans-zeta-Carotene => all-trans-Neurosporene. all-trans-zeta-Carotene + Reduced acceptor + Oxygen <=> all-trans-Neurosporene + 2 H2O + Acceptor (R04798, EC 1.3.99.26, 1.3.99.28, 1.3.99.31). Catalysed by phytoene desaturase: crtI.
12. all-trans-Neurosporene => Lycopene. all-trans-Neurosporene + Reduced acceptor + Oxygen <=> Lycopene + Acceptor + 2 H2O (R04800, EC 1.3.99.26, 1.3.99.31). Catalysed by phytoene desaturase: crtI.

## Zeaxanthin biosynthesis, lycopene => beta-carotene => zeaxanthin (module M01045, partly present)
1. Lycopene <=> gamma-Carotene (R05341, EC 5.5.1.19). Catalysed by lycopene beta-cyclase: C7M71_002885.
2. gamma-Carotene <=> beta-Carotene (R03824, EC 5.5.1.19). Catalysed by lycopene beta-cyclase: C7M71_002885.
3. beta-Carotene => beta-Cryptoxanthin. Reaction R07558. No gene is listed for this step.
4. beta-Cryptoxanthin => Zeaxanthin. Reaction R07559. No gene is listed for this step.

## Further reactions
* delta-Carotene <=> alpha-Carotene (R06962, EC 5.5.1.19). Catalysed by lycopene beta-cyclase: C7M71_002885.
* Prephytoene diphosphate => 15-cis-Phytoene. Prephytoene diphosphate <=> all-trans-Phytoene + Diphosphate (R07270, EC 2.5.1.32). Catalysed by 15-cis-phytoene synthase: hpnD, C7M71_002905.
* all-trans-Neurosporene <=> beta-Zeacarotene (R04801, EC 5.5.1.19). Catalysed by lycopene beta-cyclase: C7M71_002885.
* beta-Zeacarotene <=> 7,8-Dihydro-beta-carotene (R07856, EC 5.5.1.19). Catalysed by lycopene beta-cyclase: C7M71_002885.
* gamma-Carotene => Chlorobactene. gamma-Carotene + 2 Acceptor <=> Chlorobactene + 2 Reduced acceptor (R07541, EC 1.3.99.39). Catalysed by carotenoid phi-ring synthase / carotenoid chi-ring synthase: C7M71_002895.
* beta-Carotene => beta-Isorenieratene. beta-Carotene + 2 Acceptor <=> beta-Isorenieratene + 2 Reduced acceptor (R07857, EC 1.3.99.39). Catalysed by carotenoid phi-ring synthase / carotenoid chi-ring synthase: C7M71_002895.
* beta-Isorenieratene => Isorenieratene. beta-Isorenieratene + 2 Acceptor <=> Isorenieratene + 2 Reduced acceptor (R07858, EC 1.3.99.39). Catalysed by carotenoid phi-ring synthase / carotenoid chi-ring synthase: C7M71_002895.

## Modules complete in this genome
* Lycopene biosynthesis, geranylgeranyl-PP => lycopene (M00097)
